Clusters of the STRING functional association network
Organism: Caballeronia sordidicola

2-hydroxy-6-oxonona-2,4-dienedioate hydrolase activity, and Biosynthesis of unsaturated fatty acids: GCA_000729995_02300; GCA_000729995_02530; GCA_000729995_02554; GCA_000729995_05280; GCA_000729995_06857
Mixed, incl. Thioesterase domain, and Biosynthesis of unsaturated fatty acids: GCA_000729995_01993; DFH23_07114; DFH23_04978; DFH23_02839; DFH23_02829
Mixed, incl. Cytosolic ribosome, and Translation regulation: rplI; rpsO; DFH23_01034; rpsQ; rplA
Dioxin degradation: DFH23_02197; GCA_000729995_08897; GCA_000729995_08899; DFH23_05479; GCA_000729995_08914
Glutathione oxidoreductase activity, and 2-hydroxy-6-oxonona-2,4-dienedioate hydrolase activity: DFH23_08327; DFH23_08992; DFH23_08993; DFH23_08994; DFH23_02651
Mixed, incl. Domain of unknown function DUF29, and FKBP-type peptidyl-prolyl cis-trans isomerase: GCA_000729995_00304; gmk; GCA_000729995_03623; DFH23_07821; GCA_000729995_04338; adk; GCA_000729995_06051; DFH23_04786; apaH; DFH23_02662; DFH23_02427
Domain of unknown function DUF29, and FKBP-type peptidyl-prolyl cis-trans isomerase: GCA_000729995_03623; GCA_000729995_04338; GCA_000729995_06051; DFH23_04786; DFH23_02427
Mixed, incl. Aspartate dehydrogenase activity, and Cupin domain: GCA_000729995_05485; GCA_000729995_05486; GCA_000729995_05487; GCA_000729995_05488; GCA_000729995_05489; GCA_000729995_05490; GCA_000729995_05491; GCA_000729995_05492; GCA_000729995_05493; GCA_000729995_05494; GCA_000729995_05495; GCA_000729995_05497; GCA_000729995_06372; GCA_000729995_06373; GCA_000729995_06374; GCA_000729995_06463; GCA_000729995_06464; GCA_000729995_06500; GCA_000729995_06501; GCA_000729995_06502; GCA_000729995_06503; GCA_000729995_08466
Mixed, incl. Aspartate dehydrogenase activity, and Cupin domain: GCA_000729995_05485; GCA_000729995_05486; GCA_000729995_05487; GCA_000729995_05488; GCA_000729995_05489; GCA_000729995_05490; GCA_000729995_05491; GCA_000729995_05492; GCA_000729995_05493; GCA_000729995_05494; GCA_000729995_05495; GCA_000729995_05497; GCA_000729995_06500; GCA_000729995_06501; GCA_000729995_06502; GCA_000729995_06503; GCA_000729995_08466
Mixed, incl. Aspartate dehydrogenase activity, and Dioxin degradation: GCA_000729995_05486; GCA_000729995_05487; GCA_000729995_05488; GCA_000729995_05489; GCA_000729995_05490; GCA_000729995_05491; GCA_000729995_05492; GCA_000729995_05493; GCA_000729995_05494; GCA_000729995_05495
Mixed, incl. Aspartate dehydrogenase activity, and Acetolactate synthase activity: GCA_000729995_05488; GCA_000729995_05491; GCA_000729995_05492; GCA_000729995_05493; GCA_000729995_05495
Mixed, incl. Aspartate dehydrogenase activity, and Serine aminopeptidase, S33: GCA_000729995_06500; GCA_000729995_06501; GCA_000729995_06502; GCA_000729995_06503; GCA_000729995_08466
L28p-like, and Structural constituent of ribosome: rpmE2; rpsR; rpmG; rpmB; rpmA; rplS; rpsT; rpmF
Mixed, incl. CoA-transferase family III, and N-terminal half of MaoC dehydratase: DFH23_01907; GCA_000729995_00450; DFH23_01992; GCA_000729995_00452; GCA_000729995_00453; GCA_000729995_00454; GCA_000729995_00455; GCA_000729995_01753; GCA_000729995_01756; GCA_000729995_01757; GCA_000729995_01758; GCA_000729995_02287; DFH23_03403; DFH23_03402; DFH23_03401; DFH23_03400; DFH23_03399; GCA_000729995_04412; GCA_000729995_04413; GCA_000729995_04414; GCA_000729995_04415; GCA_000729995_04416; GCA_000729995_04417; GCA_000729995_04419; DFH23_00510; GCA_000729995_04981; DFH23_02694; GCA_000729995_05266; GCA_000729995_06246; GCA_000729995_06363; DFH23_04946; DFH23_04945; DFH23_04944; DFH23_04943; GCA_000729995_08340; GCA_000729995_08625; DFH23_05255
Mixed, incl. CoA-transferase family III, and N-terminal half of MaoC dehydratase: DFH23_01907; GCA_000729995_00450; DFH23_01992; GCA_000729995_00452; GCA_000729995_00453; GCA_000729995_00454; GCA_000729995_00455; GCA_000729995_01753; GCA_000729995_01756; GCA_000729995_01757; GCA_000729995_01758; GCA_000729995_02287; GCA_000729995_04412; GCA_000729995_04413; GCA_000729995_04414; GCA_000729995_04415; GCA_000729995_04416; GCA_000729995_04417; GCA_000729995_04419; DFH23_00510; GCA_000729995_05266; GCA_000729995_06246; GCA_000729995_06363; DFH23_04946; DFH23_04945; DFH23_04944; DFH23_04943; DFH23_05255
Mixed, incl. N-terminal half of MaoC dehydratase, and HpcH/HpaI aldolase/citrate lyase family: GCA_000729995_00450; DFH23_01992; GCA_000729995_00452; GCA_000729995_00453; GCA_000729995_00454; GCA_000729995_00455; GCA_000729995_01753; GCA_000729995_01756; GCA_000729995_01757; GCA_000729995_01758; GCA_000729995_04412; GCA_000729995_04413; GCA_000729995_04414; GCA_000729995_04415; GCA_000729995_04416; GCA_000729995_04417; GCA_000729995_04419; GCA_000729995_06363; DFH23_04946; DFH23_04945; DFH23_04944; DFH23_04943
Mixed, incl. N-terminal half of MaoC dehydratase, and HpcH/HpaI aldolase/citrate lyase family: GCA_000729995_00450; DFH23_01992; GCA_000729995_00452; GCA_000729995_00453; GCA_000729995_00454; GCA_000729995_00455; GCA_000729995_01753; GCA_000729995_01756; GCA_000729995_01757; GCA_000729995_01758; GCA_000729995_06363; DFH23_04946; DFH23_04945; DFH23_04944; DFH23_04943
Mixed, incl. N-terminal half of MaoC dehydratase, and HpcH/HpaI aldolase/citrate lyase family: GCA_000729995_00450; DFH23_01992; GCA_000729995_00452; GCA_000729995_00453; GCA_000729995_00454; GCA_000729995_00455; GCA_000729995_01753; GCA_000729995_01756; GCA_000729995_01757; GCA_000729995_01758
Mixed, incl. N-terminal half of MaoC dehydratase, and HpcH/HpaI aldolase/citrate lyase family: GCA_000729995_00450; DFH23_01992; GCA_000729995_00452; GCA_000729995_00453; GCA_000729995_00454
Mixed, incl. C-C_Bond_Lyase of the TIM-Barrel fold, and Acetate catabolic process: GCA_000729995_06363; DFH23_04946; DFH23_04945; DFH23_04944; DFH23_04943
Mixed, incl. Acetate catabolic process, and Protein of unknown function (DUF2889): GCA_000729995_04412; GCA_000729995_04413; GCA_000729995_04414; GCA_000729995_04415; GCA_000729995_04416; GCA_000729995_04417; GCA_000729995_04419
CoA-transferase family III: GCA_000729995_02287; DFH23_00510; GCA_000729995_05266; GCA_000729995_06246; DFH23_05255
Mixed, incl. C-C_Bond_Lyase of the TIM-Barrel fold, and Symport: DFH23_03403; DFH23_03402; DFH23_03401; DFH23_03400; DFH23_03399
Mixed, incl. Fatty acid synthase complex, and Serine hydrolase: DFH23_04005; DFH23_04004; DFH23_04003; DFH23_04002; DFH23_04001; DFH23_04000; DFH23_03991; DFH23_03989; DFH23_03985; DFH23_03984
Mixed, incl. Fatty acid synthase complex, and Leucine catabolic process: DFH23_04005; DFH23_04004; DFH23_04003; DFH23_04002; DFH23_04001
Mixed, incl. ChrR Cupin-like domain, and Phosphotransferase enzyme family: GCA_000729995_04099; GCA_000729995_04100; GCA_000729995_04101; GCA_000729995_08644; GCA_000729995_08645
Mixed, incl. Domain of unknown function (DUF427), and Short chain fatty acid transporter: DFH23_04931; DFH23_04932; DFH23_04933; DFH23_04935; DFH23_04936; DFH23_04937; DFH23_04938; DFH23_04939
Mixed, incl. MlrC C-terminus, and 2-hydroxy-6-oxonona-2,4-dienedioate hydrolase activity: GCA_000729995_01759; GCA_000729995_01760; GCA_000729995_01761; GCA_000729995_05830; DFH23_04573; DFH23_04574
Mixed, incl. Aminotransferase class I and II, and KR domain: DFH23_08312; GCA_000729995_06098; DFH23_00135; GCA_000729995_06100; DFH23_00131
Mixed, incl. KR domain, and Bacterial regulatory proteins, tetR family: DFH23_02477; DFH23_08417; DFH23_08416; DFH23_08415; DFH23_08414; GCA_000729995_04149; GCA_000729995_05840; GCA_000729995_06933; GCA_000729995_09161; GCA_000729995_09162
KR domain, and LysR substrate binding domain: DFH23_08417; DFH23_08416; DFH23_08415; DFH23_08414; GCA_000729995_04149
Bacterial regulatory proteins, tetR family, and KR domain: DFH23_02477; GCA_000729995_05840; GCA_000729995_06933; GCA_000729995_09161; GCA_000729995_09162
2 iron, 2 sulfur cluster binding, and Reductase C-terminal: DFH23_01847; hmp; GCA_000729995_01869; GCA_000729995_01870; GCA_000729995_01871; GCA_000729995_01873; GCA_000729995_02283; DFH23_04466; DFH23_04467; GCA_000729995_02515; GCA_000729995_02516; GCA_000729995_02517; GCA_000729995_02518; GCA_000729995_02535; GCA_000729995_02536; GCA_000729995_02629; GCA_000729995_02697; GCA_000729995_03030; DFH23_07700; DFH23_07892; DFH23_07891; DFH23_07890; DFH23_07889; DFH23_07594; DFH23_07593; DFH23_07592; DFH23_07591; DFH23_07500; GCA_000729995_05484; GCA_000729995_05496; DFH23_06395; GCA_000729995_06375; GCA_000729995_06472; AWB64_05472; GCA_000729995_06876; GCA_000729995_06877; GCA_000729995_06892; DFH23_00191; DFH23_10682; DFH23_01118; DFH23_06475; DFH23_00047; GCA_000729995_08477; GCA_000729995_08690; DFH23_05246; DFH23_05207; DFH23_05205; DFH23_04903; GCA_000729995_08903; GCA_000729995_08904; GCA_000729995_08907; GCA_000729995_08908; GCA_000729995_08910; GCA_000729995_08913; GCA_000729995_08942; GCA_000729995_08943; GCA_000729995_08944; GCA_000729995_08946; DFH23_08378
Mixed, incl. Reductase C-terminal, and Oxidoreductase activity, acting on paired donors, with incorporation or reduction of molecular oxygen, NAD(P)H as one donor, and incorporation of two atoms of oxygen into one donor: DFH23_01847; hmp; GCA_000729995_01869; GCA_000729995_02283; DFH23_04466; DFH23_04467; GCA_000729995_02515; GCA_000729995_02516; GCA_000729995_02517; GCA_000729995_02518; GCA_000729995_02629; GCA_000729995_02697; GCA_000729995_03030; DFH23_07892; DFH23_07891; DFH23_07890; DFH23_07889; DFH23_07594; DFH23_07593; DFH23_07592; DFH23_07591; DFH23_07500; GCA_000729995_05484; GCA_000729995_05496; DFH23_06395; GCA_000729995_06375; GCA_000729995_06472; GCA_000729995_06876; GCA_000729995_06877; GCA_000729995_06892; DFH23_00191; DFH23_10682; DFH23_01118; DFH23_06475; DFH23_00047; GCA_000729995_08477; GCA_000729995_08690; DFH23_05246; DFH23_05207; DFH23_05205; DFH23_04903; GCA_000729995_08904; GCA_000729995_08907; GCA_000729995_08942; GCA_000729995_08943; GCA_000729995_08944; GCA_000729995_08946; DFH23_08378
Mixed, incl. Reductase C-terminal, and Oxidoreductase activity, acting on paired donors, with incorporation or reduction of molecular oxygen, NAD(P)H as one donor, and incorporation of two atoms of oxygen into one donor: DFH23_01847; hmp; GCA_000729995_01869; GCA_000729995_02283; DFH23_04466; DFH23_04467; GCA_000729995_02515; GCA_000729995_02516; GCA_000729995_02517; GCA_000729995_02518; GCA_000729995_02697; GCA_000729995_03030; DFH23_07594; DFH23_07593; DFH23_07592; DFH23_07591; DFH23_07500; GCA_000729995_05484; GCA_000729995_05496; DFH23_06395; GCA_000729995_06375; GCA_000729995_06472; GCA_000729995_06876; GCA_000729995_06877; GCA_000729995_06892; DFH23_00191; DFH23_10682; DFH23_06475; DFH23_00047; GCA_000729995_08477; GCA_000729995_08690; DFH23_05246; DFH23_05207; DFH23_05205; DFH23_04903; GCA_000729995_08904; GCA_000729995_08907; GCA_000729995_08942; GCA_000729995_08943; GCA_000729995_08944; GCA_000729995_08946; DFH23_08378
Rieske-like [2Fe-2S] domain, and Reductase C-terminal: GCA_000729995_02283; GCA_000729995_03030; DFH23_07594; DFH23_07593; DFH23_07592; DFH23_07591; GCA_000729995_05484; GCA_000729995_05496; GCA_000729995_06375; GCA_000729995_06472; DFH23_06475; DFH23_05207; GCA_000729995_08904; GCA_000729995_08907; GCA_000729995_08942; GCA_000729995_08943; GCA_000729995_08944; GCA_000729995_08946; DFH23_08378
Rieske-like [2Fe-2S] domain, and Reductase C-terminal: GCA_000729995_02283; GCA_000729995_03030; GCA_000729995_05484; GCA_000729995_05496; GCA_000729995_06375; GCA_000729995_06472; DFH23_06475; DFH23_05207; GCA_000729995_08904; GCA_000729995_08907; DFH23_08378
Rieske-like [2Fe-2S] domain, and Reductase C-terminal: GCA_000729995_03030; GCA_000729995_05484; GCA_000729995_05496; GCA_000729995_08904; GCA_000729995_08907; DFH23_08378
ferredoxin-NAD+ reductase activity, and Rieske-like [2Fe-2S] domain: GCA_000729995_02283; GCA_000729995_06375; GCA_000729995_06472; DFH23_06475; DFH23_05207
Elongation factor, and rRNA-binding: fusA; rplU; rpsM; rpsH; rplB; rplC; efp
